Polypeptide chain elongation in Chromobacterium violaceum

Class: Protein biosynthesis. Proteins placed by automatic annotation (unreviewed entries).

Other members. Genes: efp (CBW21_05090, A0A1R0MC51)
